Glycerophospholipid metabolism in Paracoccus limosus

Class: Membrane lipid metabolism. Proteins placed by automatic annotation (unreviewed entries).

Member: glycerol-3-phosphate dehydrogenase [NAD(P)(+)] (EC 1.1.1.94); glycerol-3-phosphate dehydrogenase (NAD(+)) (EC 1.1.1.8). Genes: gpsA (GL279_06615, A0A844H3Z5)
  sn-glycerol 3-phosphate + NAD(+) = dihydroxyacetone phosphate + NADH + H(+) [RHEA:11092]
  sn-glycerol 3-phosphate + NADP(+) = dihydroxyacetone phosphate + NADPH + H(+) [RHEA:11096]
